Organism: Methylocystis hirsuta. Proteins placed by automatic annotation (unreviewed entries).

Sub-pathway: phosphatidylethanolamine from CDP-diacylglycerol
Step 2 of 2: phosphatidylserine decarboxylase (EC 4.1.1.65). Genes: psd (D1O30_14200, A0A3M9XRD8)
  a 1,2-diacyl-sn-glycero-3-phospho-L-serine + H(+) = a 1,2-diacyl-sn-glycero-3-phosphoethanolamine + CO2 [RHEA:20828]

Pathway: phosphatidylethanolamine biosynthesis (phospholipid metabolism) in Methylocystis hirsuta.
